Glutathione biosynthesis in Bythopirellula goksoeyrii

Class: Sulfur metabolism. Proteins placed by automatic annotation (unreviewed entries).

Sub-pathway: glutathione from L-cysteine and L-glutamate
Step 2 of 2: glutathione synthase (EC 6.3.2.3). Genes: gshB (Pr1d_41170, A0A5B9QRM7)
  gamma-L-glutamyl-L-cysteine + glycine + ATP = glutathione + ADP + phosphate + H(+) [RHEA:13557]
